A KEGG organism pathway
Organism: Mycolicibacterium monacense (Prokaryotes > Bacteria > Actinomycetota > Mycolicibacterium)
The steps and any description are KEGG's general ones. This genome's genes are matched to them by orthology.

Reaction sequence 1:
Step 1: Propanoyl-CoA => (S)-Methylmalonyl-CoA. ATP + Propanoyl-CoA + HCO3- <=> ADP + Orthophosphate + (S)-Methylmalonyl-CoA (R01859, EC 6.4.1.3). Catalysed by acetyl-CoA/propionyl-CoA/long-chain acyl-CoA carboxylase, biotin carboxylase, biotin carboxyl carrier protein: EWR22_06865; acetyl-CoA/propionyl-CoA carboxylase carboxyl transferase subunit: EWR22_17430; propionyl-CoA/long-chain acyl-CoA carboxylase carboxyl transferase subunit: EWR22_06890; acyl-CoA carboxylase epsilon subunit: EWR22_06885.
Step 2: (S)-Methylmalonyl-CoA <=> (R)-Methylmalonyl-CoA. (R)-Methylmalonyl-CoA <=> (S)-Methylmalonyl-CoA (R02765, EC 5.1.99.1). Catalysed by methylmalonyl-CoA/ethylmalonyl-CoA epimerase: mce (EWR22_19785).
Step 3: (R)-Methylmalonyl-CoA <=> Succinyl-CoA (R00833, EC 5.4.99.2). Catalysed by methylmalonyl-CoA mutase: EWR22_16485, mutA (EWR22_16490); methylmalonyl-CoA mutase, N-terminal domain: EWR22_19580; methylmalonyl-CoA mutase, C-terminal domain: EWR22_19575.

Further reactions:
- Propanoyl-CoA <=> Propenoyl-CoA. Propanoyl-CoA + Oxygen <=> Propenoyl-CoA + Hydrogen peroxide (R12356, EC 1.3.3.6). Catalysed by acyl-CoA oxidase: EWR22_17770.
- Propenoyl-CoA <=> 3-Hydroxypropionyl-CoA. 3-Hydroxypropionyl-CoA <=> Propenoyl-CoA + H2O (R03045, EC 4.2.1.17). Catalysed by enoyl-CoA hydratase: EWR22_09435, EWR22_12425, EWR22_18700, EWR22_22490; 3-hydroxyacyl-CoA dehydrogenase / enoyl-CoA hydratase / 3-hydroxybutyryl-CoA epimerase: EWR22_07715, EWR22_24330.
- 3-Oxopropanoate => Acetyl-CoA. 3-Oxopropanoate + CoA + NAD+ <=> Acetyl-CoA + CO2 + NADH + H+ (R00705, EC 1.2.1.18, 1.2.1.27). Catalysed by malonate-semialdehyde dehydrogenase (acetylating) / methylmalonate-semialdehyde dehydrogenase: mmsA (EWR22_01835), mmsA (EWR22_05695).
- 3-Oxopropanoate => Acetyl-CoA. 3-Oxopropanoate + CoA + NADP+ <=> Acetyl-CoA + CO2 + NADPH + H+ (R00706, EC 1.2.1.18). Catalysed by malonate-semialdehyde dehydrogenase (acetylating) / methylmalonate-semialdehyde dehydrogenase: mmsA.
- (Z)-But-2-ene-1,2,3-tricarboxylate <=> (2S,3R)-3-Hydroxybutane-1,2,3-tricarboxylate. (2S,3R)-3-Hydroxybutane-1,2,3-tricarboxylate <=> (Z)-But-2-ene-1,2,3-tricarboxylate + H2O (R04425, EC 4.2.1.99). Catalysed by aconitate hydratase A / 2-methylisocitrate dehydratase: acnA (EWR22_12445).
- (2S,3R)-3-Hydroxybutane-1,2,3-tricarboxylate <=> Succinate. (2S,3R)-3-Hydroxybutane-1,2,3-tricarboxylate <=> Pyruvate + Succinate (R00409, EC 4.1.3.30). Catalysed by isocitrate/methylisocitrate lyase: EWR22_01030, aceA (EWR22_03355).
- Propanoyl-CoA <=> Propionyladenylate. Propionyladenylate + CoA <=> AMP + Propanoyl-CoA (R00926, EC 6.2.1.1, 6.2.1.17). Catalysed by acetyl-CoA synthetase: EWR22_24050, acs (EWR22_25990); propionyl-CoA synthetase: EWR22_22835.
- Propionyladenylate <=> Propanoate. ATP + Propanoate <=> Diphosphate + Propionyladenylate (R01354, EC 6.2.1.1, 6.2.1.17). Catalysed by acetyl-CoA synthetase: EWR22_24050, acs; propionyl-CoA synthetase: EWR22_22835.
- Propanoate <=> Propanoyl-CoA. ATP + Propanoate + CoA <=> ADP + Orthophosphate + Propanoyl-CoA (R00920, EC 6.2.1.13). Catalysed by acetate---CoA ligase (ADP-forming): EWR22_07695.
- Propanoyl phosphate <=> Propanoyl-CoA. Propanoyl-CoA + Orthophosphate <=> Propanoyl phosphate + CoA (R00921, EC 2.3.1.8). Catalysed by phosphate acetyltransferase: EWR22_02850.
- Thiamin diphosphate + 2-Oxobutanoate => 2-(alpha-Hydroxypropyl)thiamine diphosphate. 2-Oxobutanoate + Thiamin diphosphate <=> 2-(alpha-Hydroxypropyl)thiamine diphosphate + CO2 (R10996, EC 1.2.4.4). Catalysed by 2-oxoisovalerate dehydrogenase E1 component subunit alpha: pdhA (EWR22_18715); 2-oxoisovalerate dehydrogenase E1 component subunit beta: EWR22_18710; 2-oxoisovalerate dehydrogenase E1 component: EWR22_10035.
- 2-(alpha-Hydroxypropyl)thiamine diphosphate + Enzyme N6-(lipoyl)lysine <=> Enzyme N6-(S-propyldihydrolipoyl)lysine + Thiamin diphosphate (R10997, EC 1.2.4.4). Catalysed by 2-oxoisovalerate dehydrogenase E1 component subunit alpha: pdhA; 2-oxoisovalerate dehydrogenase E1 component subunit beta: EWR22_18710; 2-oxoisovalerate dehydrogenase E1 component: EWR22_10035.
- Enzyme N6-(S-propyldihydrolipoyl)lysine => Enzyme N6-(dihydrolipoyl)lysine + Propanoyl-CoA. Propanoyl-CoA + Enzyme N6-(dihydrolipoyl)lysine <=> CoA + Enzyme N6-(S-propyldihydrolipoyl)lysine (R10998, EC 2.3.1.168). Catalysed by 2-oxoisovalerate dehydrogenase E2 component (dihydrolipoyl transacylase): EWR22_18705.
- Enzyme N6-(dihydrolipoyl)lysine => Enzyme N6-(lipoyl)lysine. Enzyme N6-(dihydrolipoyl)lysine + NAD+ <=> Enzyme N6-(lipoyl)lysine + NADH + H+ (R07618, EC 1.8.1.4). Catalysed by dihydrolipoyl dehydrogenase: lpdA (EWR22_03330).
- Propanoate <=> Propanoyl phosphate. ATP + Propanoate <=> ADP + Propanoyl phosphate (R01353, EC 2.7.2.1). Catalysed by acetate kinase: EWR22_02855.
- Propenoyl-CoA => Propanoyl-CoA. Propanoyl-CoA + NADP+ <=> Propenoyl-CoA + NADPH + H+ (R00919, EC 1.3.1.-). Catalysed by acrylyl-CoA reductase (NADPH): EWR22_08120.
- beta-Alanine <=> 3-Oxopropanoate. beta-Alanine + 2-Oxoglutarate <=> 3-Oxopropanoate + L-Glutamate (R00908, EC 2.6.1.19). Catalysed by 4-aminobutyrate aminotransferase / (S)-3-amino-2-methylpropionate transaminase / 5-aminovalerate transaminase: gabT (EWR22_11590).
- Acetyl-CoA => Malonyl-CoA. ATP + Acetyl-CoA + HCO3- <=> ADP + Orthophosphate + Malonyl-CoA (R00742, EC 6.4.1.2). Catalysed by acetyl-CoA carboxylase biotin carboxyl carrier protein: EWR22_07330; acetyl-CoA/propionyl-CoA/long-chain acyl-CoA carboxylase, biotin carboxylase, biotin carboxyl carrier protein: EWR22_06865; acetyl-CoA/propionyl-CoA carboxylase carboxyl transferase subunit: EWR22_17430.
- (S)-Methylmalonate semialdehyde => Propanoyl-CoA. (S)-Methylmalonate semialdehyde + CoA + NAD+ <=> Propanoyl-CoA + CO2 + NADH + H+ (R00935, EC 1.2.1.27). Catalysed by malonate-semialdehyde dehydrogenase (acetylating) / methylmalonate-semialdehyde dehydrogenase: mmsA.
- Succinate <=> Succinyl-CoA. ATP + Succinate + CoA <=> ADP + Orthophosphate + Succinyl-CoA (R00405, EC 6.2.1.5). Catalysed by succinyl-CoA synthetase alpha subunit: sucD (EWR22_23375); succinyl-CoA synthetase beta subunit: EWR22_23380.
- 2-Hydroxybutanoic acid <=> 2-Oxobutanoate. 2-Hydroxybutanoic acid + NAD+ <=> 2-Oxobutanoate + NADH + H+ (R01000, EC 1.1.1.27). Catalysed by L-lactate dehydrogenase: EWR22_02000.

Compounds on the reference map, across all species:
Acetyl-CoA; Succinate; Thiamin diphosphate; Malonyl-CoA; Succinyl-CoA; beta-Alanine; Propanoyl-CoA; 2-Oxobutanoate; Glycerone phosphate; Propanoate; (S)-Lactate; 3-Oxopropanoate; (S)-Lactaldehyde; Propanal; Acrylic acid; Methylglyoxal; Propane-1,2-diol; (S)-Methylmalonyl-CoA; Propynoate; Lactoyl-CoA; Propenoyl-CoA; 3-Hydroxypropanoate; (R)-Methylmalonyl-CoA; Methylmalonate; 2-Methylcitrate; beta-Alanyl-CoA; Propanoyl phosphate; (Z)-But-2-ene-1,2,3-tricarboxylate; (2S,3R)-3-Hydroxybutane-1,2,3-tricarboxylate; Hydroxyacetone; 3-Hydroxypropionyl-CoA; Propane-1-ol; Propionyladenylate; 2-Hydroxybutanoic acid; 3-Oxopropionyl-CoA; (S)-Methylmalonate semialdehyde; Enzyme N6-(lipoyl)lysine; Enzyme N6-(dihydrolipoyl)lysine; 2-(alpha-Hydroxypropyl)thiamine diphosphate; Enzyme N6-(S-propyldihydrolipoyl)lysine; 2-Methyl-trans-aconitate

The pathway described above: Propanoate metabolism - Mycolicibacterium monacense
KEGG pathway mmon00640
Class: Metabolism > Carbohydrate metabolism

Modules complete in this genome:
- Propanoyl-CoA metabolism, propanoyl-CoA => succinyl-CoA (M00741)

Related pathways:
- Glycolysis / Gluconeogenesis; Citrate cycle (TCA cycle); Glycine, serine and threonine metabolism; Cysteine and methionine metabolism; Valine, leucine and isoleucine degradation; beta-Alanine metabolism; Pyruvate metabolism; C5-Branched dibasic acid metabolism; Pantothenate and CoA biosynthesis
